# Solute transport > carrier-mediated transport > DMT superfamily

Organism: Calamus simplicifolius
Source: MapMan bin assignment (PLAZA 5.0)

Solute transport > carrier-mediated transport > DMT superfamily > NST-TPT group (56):
CALSI_Maker00000456, CALSI_Maker00001128, CALSI_Maker00001140, CALSI_Maker00001662, CALSI_Maker00001700, CALSI_Maker00005358, CALSI_Maker00006108, CALSI_Maker00006367, CALSI_Maker00006397, CALSI_Maker00006720, CALSI_Maker00006723, CALSI_Maker00006735, CALSI_Maker00007222, CALSI_Maker00007637, CALSI_Maker00007974, CALSI_Maker00008323, CALSI_Maker00008824, CALSI_Maker00009082, CALSI_Maker00011070, CALSI_Maker00011086, CALSI_Maker00011104, CALSI_Maker00013546, CALSI_Maker00014812, CALSI_Maker00015770, CALSI_Maker00018938,
CALSI_Maker00022255, CALSI_Maker00022619, CALSI_Maker00027617, CALSI_Maker00029962, CALSI_Maker00031487, CALSI_Maker00033839, CALSI_Maker00034231, CALSI_Maker00035316, CALSI_Maker00035391, CALSI_Maker00036513, CALSI_Maker00037694, CALSI_Maker00038686, CALSI_Maker00038712, CALSI_Maker00039747, CALSI_Maker00039750, CALSI_Maker00039752, CALSI_Maker00039867, CALSI_Maker00040091, CALSI_Maker00041152, CALSI_Maker00042194, CALSI_Maker00043350, CALSI_Maker00043843, CALSI_Maker00044407, CALSI_Maker00044735, CALSI_Maker00044935,
CALSI_Maker00045936, CALSI_Maker00046031, CALSI_Maker00047732, CALSI_Maker00049751, CALSI_Maker00050632, CALSI_Maker00050859

Solute transport > carrier-mediated transport > DMT superfamily > nucleobase cation transporter (UPS) (1):
CALSI_Maker00026521

Solute transport > carrier-mediated transport > DMT superfamily > glutathione transporter (CLT) (2):
CALSI_Maker00006119, CALSI_Maker00007232

Solute transport > carrier-mediated transport > DMT superfamily > solute transporter (NIPA) (18):
CALSI_Maker00002803, CALSI_Maker00011025, CALSI_Maker00011883, CALSI_Maker00012633, CALSI_Maker00019863, CALSI_Maker00020377, CALSI_Maker00023230, CALSI_Maker00023406, CALSI_Maker00023799, CALSI_Maker00027549, CALSI_Maker00029023, CALSI_Maker00039547, CALSI_Maker00040303, CALSI_Maker00043486, CALSI_Maker00043756, CALSI_Maker00049217, CALSI_Maker00050464, CALSI_Maker00051180

Solute transport > carrier-mediated transport > DMT superfamily > solute transporter (UmamiT) (73):
CALSI_Maker00001504, CALSI_Maker00003277, CALSI_Maker00003367, CALSI_Maker00004191, CALSI_Maker00005487, CALSI_Maker00005491, CALSI_Maker00006308, CALSI_Maker00006759, CALSI_Maker00008374, CALSI_Maker00008378, CALSI_Maker00008594, CALSI_Maker00010858, CALSI_Maker00012414, CALSI_Maker00012774, CALSI_Maker00012775, CALSI_Maker00012783, CALSI_Maker00013038, CALSI_Maker00013952, CALSI_Maker00013953, CALSI_Maker00013956, CALSI_Maker00016088, CALSI_Maker00020341, CALSI_Maker00020346, CALSI_Maker00020349, CALSI_Maker00020403,
CALSI_Maker00021159, CALSI_Maker00021163, CALSI_Maker00022541, CALSI_Maker00023819, CALSI_Maker00023868, CALSI_Maker00025860, CALSI_Maker00028005, CALSI_Maker00028846, CALSI_Maker00030491, CALSI_Maker00031576, CALSI_Maker00032553, CALSI_Maker00032873, CALSI_Maker00034184, CALSI_Maker00034440, CALSI_Maker00035107, CALSI_Maker00035556, CALSI_Maker00036393, CALSI_Maker00036975, CALSI_Maker00036988, CALSI_Maker00037381, CALSI_Maker00040350, CALSI_Maker00041743, CALSI_Maker00041746, CALSI_Maker00041748, CALSI_Maker00042845,
CALSI_Maker00042961, CALSI_Maker00044162, CALSI_Maker00044164, CALSI_Maker00044271, CALSI_Maker00044729, CALSI_Maker00045217, CALSI_Maker00045226, CALSI_Maker00045274, CALSI_Maker00045892, CALSI_Maker00046434, CALSI_Maker00046477, CALSI_Maker00046486, CALSI_Maker00046661, CALSI_Maker00048570, CALSI_Maker00048975, CALSI_Maker00048979, CALSI_Maker00048981, CALSI_Maker00048986, CALSI_Maker00049507, CALSI_Maker00049708, CALSI_Maker00050095, CALSI_Maker00050606, CALSI_Maker00050771

Solute transport > carrier-mediated transport > DMT superfamily > organic cation transporter (PUP) (15):
CALSI_Maker00004131, CALSI_Maker00004744, CALSI_Maker00009318, CALSI_Maker00011740, CALSI_Maker00011754, CALSI_Maker00014456, CALSI_Maker00016922, CALSI_Maker00022594, CALSI_Maker00027774, CALSI_Maker00027793, CALSI_Maker00030014, CALSI_Maker00038003, CALSI_Maker00038016, CALSI_Maker00049598, CALSI_Maker00049614

Solute transport > carrier-mediated transport > DMT superfamily > solute transporter (TPPT) (8):
CALSI_Maker00036877 CALSI_Maker00004084 CALSI_Maker00004092 CALSI_Maker00010052 CALSI_Maker00004115 CALSI_Maker00005108 CALSI_Maker00005018 CALSI_Maker00048742

Identifier: 24.2.1
Parent bin: Solute transport > carrier-mediated transport
Child terms with annotated genes: Solute transport > carrier-mediated transport > DMT superfamily > NST-TPT group (56); Solute transport > carrier-mediated transport > DMT superfamily > nucleobase cation transporter (UPS) (1); Solute transport > carrier-mediated transport > DMT superfamily > glutathione transporter (CLT) (2); Solute transport > carrier-mediated transport > DMT superfamily > solute transporter (NIPA) (18); Solute transport > carrier-mediated transport > DMT superfamily > solute transporter (UmamiT) (73); Solute transport > carrier-mediated transport > DMT superfamily > organic cation transporter (PUP) (15); Solute transport > carrier-mediated transport > DMT superfamily > solute transporter (TPPT) (8)
